EMBL GEMs Salinisphaera shabanensis E1L3A: Amino acids and related molecules
Organism: Salinisphaera shabanensis E1L3A
3 reactions and 2 genes.
The model file names no subsystems; reactions are grouped by the subsystem or pathway that their identifiers have in BiGG, VMH, KEGG or MetaCyc, so a group may be only a fragment of its pathway.

reaction | equation | compartment | EC | gene rule | PMID
Histidinol phosphate transaminase | L-Glutamate + 3-(Imidazol-4-yl)-2-oxopropyl phosphate → 2-Oxoglutarate + H+ + L-Histidinol phosphate | cytosol | 2.6.1.9 | WP_006913497.1 | -
L methionine S oxide reductase  trdrd | Reduced thioredoxin + L Methionine S oxide → H2O + L-Methionine + Oxidized thioredoxin | cytosol | 1.8.4.13, 1.8.4.14 | WP_006914566.1 | -
L methionine S oxide reductase  H2O2 | Hydrogen peroxide + L-Methionine → H2O + L Methionine S oxide | cytosol | - | WP_006914566.1 | -

Genes: WP_006913497.1, WP_006914566.1